Organism: Daucus carota
Source: MapMan bin assignment (PLAZA 5.0)

Genes assigned to this bin (5):
DCAR_002634, DCAR_004672, DCAR_006758, DCAR_017785, DCAR_030326

MapMan bin: Protein homeostasis > autophagy > phagophore expansion > ATG8-binding cargo receptor activities > cargo receptor protein (PUX7/8/9/13)
Identifier: 19.3.3.1.4
Parent bin: Protein homeostasis > autophagy > phagophore expansion > ATG8-binding cargo receptor activities
